Oxidative Phosphorylation in Amycolatopsis japonica MG417 CF17
Subsystem of EMBL GEMs Amycolatopsis japonica MG417 CF17, a genome-scale metabolic model of Amycolatopsis japonica MG417 CF17. It holds 19 reactions and 40 genes.
The model file names no subsystems; reactions are grouped by the subsystem or pathway that their identifiers have in BiGG, VMH, KEGG or MetaCyc, so a group may be only a fragment of its pathway.

1. Cytochrome oxidase bd (ubiquinol-8: 2 protons)
   2 H+ [cytosol] + 0.5 O2 [cytosol] + Ubiquinol-8 [cytosol] => H2O [cytosol] + Ubiquinone-8 [cytosol] + 2 H+ [extracellular space]
   Genes: AJAP_RS00830 [WP_038507351_1] and cydB [WP_038507354_1] and cydC [WP_038519120_1] and cydD [WP_051972675_1]

2. Formate dehydrogenase (quinone-8: 2 protons), EC 1.2.2.1
   Formate [cytosol] + 3 H+ [cytosol] + Ubiquinone-8 [cytosol] => CO2 [cytosol] + Ubiquinol-8 [cytosol] + 2 H+ [extracellular space]
   Genes: AJAP_RS16760 [WP_038512629_1]

3. Glucose dehydrogenase (ubiquinone-8 as acceptor) (periplasm)
   Ubiquinone-8 [cytosol] + D-Glucose [periplasm] + H2O [periplasm] => Ubiquinol-8 [cytosol] + D-Gluconate [periplasm] + H+ [periplasm]
   Genes: AJAP_RS04020 [WP_038508245_1] or WP_038515554.1

4. L-Lactate dehydrogenase (ubiquinone), EC 1.1.2.3
   L-Lactate + Ubiquinone-8 => Pyruvate + Ubiquinol-8  (cytosol)
   Genes: AJAP_RS10340 [WP_038510046_1] or AJAP_RS30335 [WP_038517691_1] or AJAP_RS31575 [WP_038518225_1]

5. Pyruvate oxidase
   H2O + Pyruvate + Ubiquinone-8 => Acetate + CO2 + Ubiquinol-8  (cytosol)
   Genes: AJAP_RS18550 [WP_038513369_1] or AJAP_RS23420 [WP_038515263_1]

6. NADH dehydrogenase (ubiquinone-8 )
   H+ + NADH + Ubiquinone-8 => NAD+ + Ubiquinol-8  (cytosol)
   Genes: AJAP_RS04225 [WP_005155795_1] or AJAP_RS23410 [WP_038515261_1] or AJAP_RS37610 [WP_038524633_1]

7. NADH dehydrogenase (demethylmenaquinone-8 & 0 protons)
   2-Demethylmenaquinone 8 + H+ + NADH => 2-Demethylmenaquinol 8 + NAD+  (cytosol)
   Genes: AJAP_RS23410 [WP_038515261_1]

8. NADPH Quinone Reductase (Ubiquinone-8)
   H+ + NADPH + Ubiquinone-8 => NADP+ + Ubiquinol-8  (cytosol)
   Genes: AJAP_RS24445 [WP_038515508_1] or AJAP_RS34370 [WP_038519279_1]

9. NADPH Quinone Reductase (2-Demethylmenaquinone-8)
   2-Demethylmenaquinone 8 + H+ + NADPH => 2-Demethylmenaquinol 8 + NADP+  (cytosol)
   Genes: AJAP_RS34370 [WP_038519279_1]

10. NAD transhydrogenase, EC 1.6.1.3
   NAD+ + NADPH => NADH + NADP+  (cytosol)
   Genes: AJAP_RS10255 [WP_016336134_1] and AJAP_RS10250 [WP_038510018_1] and AJAP_RS10260 [WP_038510021_1]

11. Nitrite Reductase (NADH), EC 1.7.1.4
   5 H+ + 3 NADH + Nitrite => 2 H2O + 3 NAD+ + Ammonium  (cytosol)
   Genes: AJAP_RS28915 [WP_038517142_1] and nirD [WP_038518980_1] and nirB [WP_038518981_1]

12. QRr
   H+ + NADPH + Ubiquinone => NADP+ + Ubiquinol  (cytosol)
   Genes: AJAP_RS01330 [WP_038507587_1]

13. Thioredoxin reductase (NADPH), EC 1.8.1.9
   H+ + NADPH + Oxidized thioredoxin => NADP+ + Reduced thioredoxin  (cytosol)
   Genes: AJAP_RS04130 [WP_038508276_1] or AJAP_RS04640 [WP_038508447_1] or AJAP_RS25230 [WP_038515702_1] or AJAP_RS31200 [WP_038518073_1] or AJAP_RS38580 [WP_038520812_1] or trxB [WP_038522050_1]

14. CYO1a
   2 H+ [cytosol] + 2 Ferricytochrome c [cytosol] + Ubiquinol [cytosol] => 2 H+ [extracellular space] + 2 Ferrocytochrome c C42H53FeN8O6S2 [cytosol] + Ubiquinone [cytosol]
   Genes: qcrA [WP_037344746_1] and qcrC [WP_038510197_1] and qcrB [WP_038510200_1]

15. CYO1b
   0.5 O2 + 2 Ferrocytochrome c C42H53FeN8O6S2 => H2O + 2 Ferricytochrome c  (cytosol)
   Genes: AJAP_RS24475 [WP_037344026_1] and ctaD [WP_038509006_1] and ctaC [WP_038510176_1] and ctaE [WP_073848452_1]

16. Cytochrome oxidase bd (menaquinol-8: 2 protons) (periplasm)
   2 H+ [cytosol] + Menaquinol 8 [cytosol] + 0.5 O2 [cytosol] => H2O [cytosol] + Menaquinone 8 [cytosol] + 2 H+ [periplasm]
   Genes: AJAP_RS33930 [WP_038519113_1] and AJAP_RS33935 [WP_038519116_1] and cydC [WP_038519120_1] and cydD [WP_051972675_1]

17. L-Lactate dehydrogenase (menaquinone), EC 1.1.2.3
   L-Lactate + Menaquinone 8 => Menaquinol 8 + Pyruvate  (cytosol)
   Genes: AJAP_RS10340 [WP_038510046_1] or AJAP_RS30335 [WP_038517691_1] or AJAP_RS31575 [WP_038518225_1]

18. NADH dehydrogenase (menaquinone-8 & 0 protons)
   H+ + Menaquinone 8 + NADH => Menaquinol 8 + NAD+  (cytosol)
   Genes: AJAP_RS23410 [WP_038515261_1] or wrbA [WP_038516521_1]

19. NADPH Quinone Reductase (Menaquinone-8)
   H+ + Menaquinone 8 + NADPH => Menaquinol 8 + NADP+  (cytosol)
   Genes: wrbA [WP_038516521_1] or AJAP_RS34370 [WP_038519279_1]